Tartrate degradation in Methylobacterium phyllostachyos

Class: Carbohydrate acid metabolism. Proteins placed by automatic annotation (unreviewed entries).

Sub-pathway: 2-hydroxy-3-oxosuccinate from L-tartrate
Step 1 of 1: tartrate dehydrogenase (EC 1.1.1.93); D-malate dehydrogenase (decarboxylating) (EC 1.1.1.83); tartrate decarboxylase (EC 4.1.1.73). Genes: SAMN05216360_114191 (A0A1H0GR77)
  (2R,3S)-tartrate + NAD(+) = 2-hydroxy-3-oxosuccinate + NADH + H(+) [RHEA:16457]
  tartrate + NAD(+) = 2-hydroxy-3-oxosuccinate + NADH + H(+) [RHEA:18853]
  (R)-malate + NAD(+) = pyruvate + CO2 + NADH [RHEA:18365]
  (2R,3R)-tartrate + H(+) = (R)-glycerate + CO2 [RHEA:13317]
  (2R,3R)-tartrate + NAD(+) = 2-hydroxy-3-oxosuccinate + NADH + H(+) [RHEA:15209]
Step 1 of 1: D-malate dehydrogenase (decarboxylating) (EC 1.1.1.83); tartrate dehydrogenase (EC 1.1.1.93); tartrate decarboxylase (EC 4.1.1.73). Genes: SAMN05216360_10736 (A0A1H0A1H5)
  (R)-malate + NAD(+) = pyruvate + CO2 + NADH [RHEA:18365]
  (2R,3S)-tartrate + NAD(+) = 2-hydroxy-3-oxosuccinate + NADH + H(+) [RHEA:16457]
  tartrate + NAD(+) = 2-hydroxy-3-oxosuccinate + NADH + H(+) [RHEA:18853]
  (2R,3R)-tartrate + NAD(+) = 2-hydroxy-3-oxosuccinate + NADH + H(+) [RHEA:15209]
  (2R,3R)-tartrate + H(+) = (R)-glycerate + CO2 [RHEA:13317]
